# Pentose and glucuronate interconversions - Sedimentisphaera cyanobacteriorum L21-RPul-D3
KEGG pathway pbu00040
Organism: Sedimentisphaera cyanobacteriorum L21-RPul-D3 (Prokaryotes > Bacteria > Planctomycetota > Sedimentisphaera)
Projected from a reference pathway through KEGG orthologs, so not all of it need apply to this organism.
Class: Metabolism > Carbohydrate metabolism

Reactions
* UDP-glucose <=> UDP-glucuronate. UDP-glucose + H2O + 2 NAD+ <=> UDP-glucuronate + 2 NADH + 2 H+ (R00286, EC 1.1.1.22). Catalysed by UDPglucose 6-dehydrogenase: tuaD (L21SP3_02255).
* beta-D-Glucuronoside => D-Glucuronate. H2O + beta-D-Glucuronoside <=> D-Glucuronate + Alcohol (R01478, EC 3.2.1.31). Catalysed by beta-glucuronidase: uidA (L21SP3_01560).
* D-Xylulose <=> D-Xylulose 5-phosphate. ATP + D-Xylulose <=> ADP + D-Xylulose 5-phosphate (R01639, EC 2.7.1.17). Catalysed by xylulokinase: lyx (L21SP3_00775).
* D-Glucuronate <=> D-Fructuronate (R01482, EC 5.3.1.12). Catalysed by glucuronate isomerase: uxaC (L21SP3_00569).
* D-Galacturonate <=> D-Tagaturonate (R01983, EC 5.3.1.12). Catalysed by glucuronate isomerase: uxaC.
* L-Xylulose 1-phosphate <=> Glycerone phosphate + Glycolaldehyde (R01785, EC 4.1.2.19). Catalysed by rhamnulose-1-phosphate aldolase: rhaD (L21SP3_01204).
* 2-Dehydro-3-deoxy-D-xylonate <=> Pyruvate. 2-Dehydro-3-deoxy-D-xylonate <=> Pyruvate + Glycolaldehyde (R01782, EC 4.1.2.28). Catalysed by 2-dehydro-3-deoxy-D-pentonate aldolase: yagE (L21SP3_01493).
* D-Xylose <=> D-Xylulose (R01432, EC 5.3.1.5). Catalysed by xylose isomerase: xylA_1 (L21SP3_00776).
* 5-Dehydro-4-deoxy-D-glucuronate <=> (4S)-4,6-Dihydroxy-2,5-dioxohexanoate (R04383, EC 5.3.1.17). Catalysed by 4-deoxy-L-threo-5-hexosulose-uronate ketol-isomerase: kduI (L21SP3_00432).
* 2-Dehydro-3-deoxy-D-gluconate <=> (4S)-4,6-Dihydroxy-2,5-dioxohexanoate. 2-Dehydro-3-deoxy-D-gluconate + NAD+ <=> (4S)-4,6-Dihydroxy-2,5-dioxohexanoate + NADH + H+ (R01542, EC 1.1.1.127). Catalysed by 2-dehydro-3-deoxy-D-gluconate 5-dehydrogenase: kduD (L21SP3_00435).
* D-Tagaturonate <=> D-Fructuronate (R11624, EC 5.1.2.7). Catalysed by tagaturonate epimerase: L21SP3_00164, L21SP3_00894.
* D-Ribulose 5-phosphate <=> D-Xylulose 5-phosphate (R01529, EC 5.1.3.1). Catalysed by ribulose-phosphate 3-epimerase: rpe (L21SP3_02185).
* D-Arabinose <=> D-Ribulose (R01577, EC 5.3.1.3). Catalysed by L-fucose/D-arabinose isomerase: fucI (L21SP3_01499).
* D-Ribulose <=> D-Ribulose 5-phosphate. ATP + D-Ribulose <=> ADP + D-Ribulose 5-phosphate (R01526, EC 2.7.1.16). Catalysed by L-ribulokinase: araB (L21SP3_00241).
* D-Ribulose => D-Ribulose 1-phosphate. ATP + D-Ribulose <=> ADP + D-Ribulose 1-phosphate (R12695, EC 2.7.1.51). Catalysed by L-fuculokinase: L21SP3_01203.
* L-Arabinose <=> L-Ribulose (R01761, EC 5.3.1.4). Catalysed by L-arabinose isomerase: araA (L21SP3_00781).
* L-Ribulose <=> L-Ribulose 5-phosphate. ATP + L-Ribulose <=> ADP + L-Ribulose 5-phosphate (R02439, EC 2.7.1.16). Catalysed by L-ribulokinase: araB.
* L-Ribulose 5-phosphate <=> D-Xylulose 5-phosphate (R05850, EC 5.1.3.4). Catalysed by L-ribulose-5-phosphate 4-epimerase: araD (L21SP3_00242).
